Organism: Aliidongia dinghuensis. Proteins placed by automatic annotation (unreviewed entries).

Sub-pathway: UMP from uracil
Step 1 of 1: uracil phosphoribosyltransferase (EC 2.4.2.9). Genes: upp (GCM10011611_10690, A0A8J2YRC2)
  UMP + diphosphate = 5-phospho-alpha-D-ribose 1-diphosphate + uracil [RHEA:13017]

Pathway: UMP biosynthesis via salvage pathway (pyrimidine metabolism) in Aliidongia dinghuensis.
